# External stimuli response > light > red/far red light > substrate adaptor of phytochrome signalling SCF ubiquitin ligase (AFR)

Organism: Anthoceros agrestis
Source: MapMan bin assignment (PLAZA 5.0)

Genes assigned to this bin (1):
- AagrBONN_evm.TU.Sc2ySwM_369.512

Identifier: 26.1.1.5
Parent bin: External stimuli response > light > red/far red light
